One subsystem of EMBL GEMs Clostridium akagii DSM 12554, a genome-scale metabolic model of Clostridium akagii DSM 12554: 6 reactions and 8 genes.
The model file names no subsystems; reactions are grouped by the subsystem or pathway that their identifiers have in BiGG, VMH, KEGG or MetaCyc, so a group may be only a fragment of its pathway.

- Dihydroxyacetone phosphate -> Methylglyoxal + Phosphate in the cytosol. Methylglyoxal synthase (EC 4.2.3.3), encoded by WP_026881638.1 or WP_026883885.1 (can also be spontaneous).
- H+ + Methylglyoxal + NADPH -> Acetol + NADP+ in the cytosol. Aldose reductase (methylglyoxal) (EC 1.1.1.-), encoded by WP_026882990.1.
- H+ + Methylglyoxal + NADH -> D-Lactaldehyde + NAD+ in the cytosol. D-Lactaldehyde:NAD+ 1-oxidoreductase (EC 1.1.1.79), encoded by WP_026881889.1.
- H+ + D-Lactaldehyde + NADH <-> (R)-Propane-1,2-diol + NAD+ in the cytosol. Lacaldehyde reductase (R-propane-1,2-diol forming) (EC 1.1.1.77), encoded by WP_026883928.1.
- Reduced glutathione + Methylglyoxal -> (R)-S-Lactoylglutathione in the cytosol. Lactoylglutathione lyase (EC 4.4.1.5), encoded by WP_026882903.1.
- H2O + (R)-S-Lactoylglutathione -> Reduced glutathione + H+ + D-Lactate in the cytosol. Hydroxyacylglutathione hydrolase (EC 3.1.2.6), encoded by WP_026881520.1 or WP_026884374.1.

Genes: WP_026882990.1, WP_026881520.1, WP_026884374.1, WP_026881889.1, WP_026883928.1, WP_026882903.1, WP_026881638.1, WP_026883885.1

Subsystem: Methylglyoxal Metabolism